Fe-Mo cofactor biosynthesis in Bacillus thuringiensis

Class: Cofactor biosynthesis. Proteins placed by automatic annotation (unreviewed entries).

Other members. Genes: CAB88_29150 (A0A1W6WX03), CAB88_29145 (A0A1W6WX27), CAB88_29850 (A0A1W6WXH5)
